UDP-alpha-D-glucuronate biosynthesis in Crocodylus porosus

Class: Nucleotide-sugar biosynthesis. Proteins placed by automatic annotation (unreviewed entries).

Sub-pathway: UDP-alpha-D-glucuronate from UDP-alpha-D-glucose
Step 1 of 1: UDP-glucose 6-dehydrogenase (EC 1.1.1.22). Genes: LOC109309896 (A0A7M4DXA0), UGDH (A0A7M4EEG5)
  UDP-alpha-D-glucose + 2 NAD(+) + H2O = UDP-alpha-D-glucuronate + 2 NADH + 3 H(+) [RHEA:23596]
